# Porphyrin metabolism - Dyella telluris
KEGG pathway dtl00860
Organism: Dyella telluris (Prokaryotes > Bacteria > other Gammaproteobacteria > Dyella)
Projected from a reference pathway through KEGG orthologs, so not all of it need apply to this organism.
Class: Metabolism > Metabolism of cofactors and vitamins

## Heme biosynthesis, plants and bacteria, glutamate => heme (module M00121, complete in this genome)
1) L-Glutamate => L-Glutamyl-tRNA(Glu). tRNA(Glu) + L-Glutamate + ATP <=> L-Glutamyl-tRNA(Glu) + Diphosphate + AMP (R05578, EC 6.1.1.17). Catalysed by glutamyl-tRNA synthetase: gltX (H8F01_01645).
2) L-Glutamyl-tRNA(Glu) => (S)-4-Amino-5-oxopentanoate. L-Glutamyl-tRNA(Glu) + NADPH + H+ <=> (S)-4-Amino-5-oxopentanoate + tRNA(Glu) + NADP+ (R04109, EC 1.2.1.70). Catalysed by glutamyl-tRNA reductase: H8F01_05025.
3) (S)-4-Amino-5-oxopentanoate => 5-Aminolevulinate. 5-Aminolevulinate <=> (S)-4-Amino-5-oxopentanoate (R02272, EC 5.4.3.8). Catalysed by glutamate-1-semialdehyde 2,1-aminomutase: hemL (H8F01_07315).
4) 5-Aminolevulinate => Porphobilinogen. 2 5-Aminolevulinate <=> Porphobilinogen + 2 H2O (R00036, EC 4.2.1.24). Catalysed by porphobilinogen synthase: hemB (H8F01_11660).
5) Porphobilinogen => Hydroxymethylbilane. 4 Porphobilinogen + H2O <=> Hydroxymethylbilane + 4 Ammonia (R00084, EC 2.5.1.61). Catalysed by hydroxymethylbilane synthase: hemC (H8F01_09770).
6) Hydroxymethylbilane => Uroporphyrinogen III. Hydroxymethylbilane <=> Uroporphyrinogen III + H2O (R03165, EC 4.2.1.75). Catalysed by uroporphyrinogen-III synthase: H8F01_04050, H8F01_07750.
7) Uroporphyrinogen III => Coproporphyrinogen III. Uroporphyrinogen III <=> Coproporphyrinogen III + 4 CO2 (R03197, EC 4.1.1.37). Catalysed by uroporphyrinogen decarboxylase: H8F01_05605.
8) Coproporphyrinogen III => Protoporphyrinogen IX. Coproporphyrinogen III + Oxygen <=> Protoporphyrinogen IX + 2 CO2 + 2 H2O (R03220, EC 1.3.3.3). Catalysed by coproporphyrinogen III oxidase: hemF (H8F01_09155). Alternatively: Coproporphyrinogen III + 2 S-Adenosyl-L-methionine <=> Protoporphyrinogen IX + 2 CO2 + 2 L-Methionine + 2 5'-Deoxyadenosine (R06895, EC 1.3.98.3). Catalysed by oxygen-independent coproporphyrinogen III oxidase: hemN (H8F01_06470).
9) Protoporphyrinogen IX => Protoporphyrin. Protoporphyrinogen IX + 3 Acceptor <=> Protoporphyrin + 3 Reduced acceptor (R12605, EC 1.3.99.-). Catalysed by protoporphyrinogen IX oxidase: H8F01_15055.
10) Protoporphyrin => Heme. Protoporphyrin + Fe2+ <=> Heme + 2 H+ (R00310, EC 4.98.1.1). Catalysed by protoporphyrin/coproporphyrin ferrochelatase: H8F01_07985.

## Cobalamin biosynthesis, cobyrinate a,c-diamide => cobalamin (module M00122, complete in this genome)
1) Cob(II)yrinate a,c diamide => Adenosyl cobyrinate a,c diamide. 2 ATP + 2 Cob(II)yrinate a,c diamide + [Reduced NADPH---hemoprotein reductase] <=> 2 Triphosphate + 2 Adenosyl cobyrinate a,c diamide + [Oxidized NADPH---hemoprotein reductase] (R12184, EC 2.5.1.17). Catalysed by cob(I)alamin adenosyltransferase: H8F01_13220; cob(I)alamin adenosyltransferase: cobO (H8F01_13660).
2) Adenosyl cobyrinate a,c diamide => Adenosyl cobyrinate hexaamide. Adenosyl cobyrinate a,c diamide + 4 L-Glutamine + 4 ATP + 4 H2O <=> Adenosyl cobyrinate hexaamide + 4 L-Glutamate + 4 Orthophosphate + 4 ADP (R05225, EC 6.3.5.10). Catalysed by adenosylcobyric acid synthase: H8F01_13680.
3) Adenosyl cobyrinate hexaamide => Adenosyl cobinamide. ATP + Adenosyl cobyrinate hexaamide + (R)-1-Aminopropan-2-ol <=> ADP + Orthophosphate + Adenosyl cobinamide (R07302, EC 6.3.1.10). Catalysed by cobalamin biosynthesis protein CobC: H8F01_13675; adenosylcobinamide-phosphate synthase: H8F01_13670.
4) Adenosyl cobinamide => Adenosyl cobinamide phosphate. Adenosyl cobinamide + ATP <=> Adenosyl cobinamide phosphate + ADP (R05221, EC 2.7.1.156). Catalysed by adenosylcobinamide kinase / adenosylcobinamide-phosphate guanylyltransferase: cobU (H8F01_13685). Alternatively: Adenosyl cobinamide + GTP <=> Adenosyl cobinamide phosphate + GDP (R06558, EC 2.7.1.156). Catalysed by adenosylcobinamide kinase / adenosylcobinamide-phosphate guanylyltransferase: cobU.
* Alternative to steps 3-4: Adenosyl cobyrinate hexaamide => Adenosyl cobinamide phosphate. Adenosyl cobyrinate hexaamide + D-1-Aminopropan-2-ol O-phosphate + ATP <=> Adenosyl cobinamide phosphate + ADP + Orthophosphate (R06529, EC 6.3.1.10). Catalysed by cobalamin biosynthesis protein CobC: H8F01_13675; adenosylcobinamide-phosphate synthase: H8F01_13670.
5) Adenosyl cobinamide phosphate => Adenosine-GDP-cobinamide. Adenosyl cobinamide phosphate + GTP <=> Adenosine-GDP-cobinamide + Diphosphate (R05222, EC 2.7.7.62). Catalysed by adenosylcobinamide kinase / adenosylcobinamide-phosphate guanylyltransferase: cobU.
6) New starting compound: Dimethylbenzimidazole => N1-(5-Phospho-alpha-D-ribosyl)-5,6-dimethylbenzimidazole. Nicotinate D-ribonucleotide + Dimethylbenzimidazole <=> Nicotinate + N1-(5-Phospho-alpha-D-ribosyl)-5,6-dimethylbenzimidazole + H+ (R04148, EC 2.4.2.21). Catalysed by nicotinate-nucleotide--dimethylbenzimidazole phosphoribosyltransferase: cobT (H8F01_13690).
7) N1-(5-Phospho-alpha-D-ribosyl)-5,6-dimethylbenzimidazole => alpha-Ribazole. N1-(5-Phospho-alpha-D-ribosyl)-5,6-dimethylbenzimidazole + H2O <=> alpha-Ribazole + Orthophosphate (R04594, EC 3.1.3.73). Catalysed by alpha-ribazole phosphatase: H8F01_13695.
8) Adenosine-GDP-cobinamide + alpha-Ribazole => Cobamide coenzyme. Cobamide coenzyme + GMP <=> Adenosine-GDP-cobinamide + alpha-Ribazole (R05223, EC 2.7.8.26). Catalysed by adenosylcobinamide-GDP ribazoletransferase: H8F01_13700.

## Siroheme biosynthesis, glutamyl-tRNA => siroheme (module M00846, complete in this genome)
1) L-Glutamyl-tRNA(Glu) => (S)-4-Amino-5-oxopentanoate. Reaction R04109 (H8F01_05025), as in step 2 of module M00121.
2) (S)-4-Amino-5-oxopentanoate => 5-Aminolevulinate. Reaction R02272 (hemL), as in step 3 of module M00121.
3) 5-Aminolevulinate => Porphobilinogen. Reaction R00036 (hemB), as in step 4 of module M00121.
4) Porphobilinogen => Hydroxymethylbilane. Reaction R00084 (hemC), as in step 5 of module M00121.
5) Hydroxymethylbilane => Uroporphyrinogen III. Reaction R03165 (H8F01_04050, H8F01_07750), as in step 6 of module M00121.
6) Uroporphyrinogen III => Precorrin 2. 2 S-Adenosyl-L-methionine + Uroporphyrinogen III <=> 2 S-Adenosyl-L-homocysteine + Precorrin 2 (R03194, EC 2.1.1.107). Catalysed by uroporphyrin-III C-methyltransferase / precorrin-2 dehydrogenase / sirohydrochlorin ferrochelatase: cobA (H8F01_04055), cobA (H8F01_17800); uroporphyrin-III C-methyltransferase: H8F01_07745.
7) Precorrin 2 => Sirohydrochlorin. Precorrin 2 + NAD+ <=> Sirohydrochlorin + NADH + H+ (R03947, EC 1.3.1.76). Catalysed by uroporphyrin-III C-methyltransferase / precorrin-2 dehydrogenase / sirohydrochlorin ferrochelatase: cobA.
8) Sirohydrochlorin => Siroheme. Siroheme + 2 H+ <=> Fe2+ + Sirohydrochlorin (R02864, EC 4.99.1.4). Catalysed by uroporphyrin-III C-methyltransferase / precorrin-2 dehydrogenase / sirohydrochlorin ferrochelatase: cobA.

## Further reactions
* Cobyrinate => Cob(II)yrinate a,c diamide. Cobyrinate + 2 L-Glutamine + 2 ATP + 2 H2O <=> Cob(II)yrinate a,c diamide + 2 L-Glutamate + 2 ADP + 2 Orthophosphate (R05815, EC 6.3.5.11). Catalysed by cobyrinic acid a,c-diamide synthase: H8F01_13665.
* Hydrogenobyrinate => Hydrogenobyrinate a,c diamide. Hydrogenobyrinate + 2 L-Glutamine + 2 ATP + 2 H2O <=> Hydrogenobyrinate a,c diamide + 2 Orthophosphate + 2 L-Glutamate + 2 ADP (R05224, EC 6.3.5.9). Catalysed by cobyrinic acid a,c-diamide synthase: H8F01_13665.
* Hydrogenobyrinate a,c diamide => Cob(II)yrinate a,c diamide. Hydrogenobyrinate a,c diamide + Cobalt ion + ATP + H2O <=> Cob(II)yrinate a,c diamide + Orthophosphate + ADP + H+ (R05227, EC 6.6.1.2). Catalysed by cobaltochelatase CobS: H8F01_00895.
* Coproporphyrin III => Fe-coproporphyrin III. Fe-coproporphyrin III + 2 H+ <=> Coproporphyrin III + Fe2+ (R11329, EC 4.99.1.9). Catalysed by protoporphyrin/coproporphyrin ferrochelatase: H8F01_07985.
* Cob(I)yrinate a,c diamide => Adenosyl cobyrinate a,c diamide. Cob(I)yrinate a,c diamide + ATP <=> Adenosyl cobyrinate a,c diamide + Triphosphate (R05220, EC 2.5.1.17). Catalysed by cob(I)alamin adenosyltransferase: H8F01_13220; cob(I)alamin adenosyltransferase: cobO.
* Uroporphyrinogen I => Coproporphyrinogen I. Uroporphyrinogen I <=> Coproporphyrinogen I + 4 CO2 (R04972, EC 4.1.1.37). Catalysed by uroporphyrinogen decarboxylase: H8F01_05605.
* Fe2+ => Fe3+. Oxygen + 4 Fe2+ + 4 H+ <=> 4 Fe3+ + 2 H2O (R00078, EC 1.16.3.1). Catalysed by bacterioferritin: bfr (H8F01_09395).
* Bilirubin beta-diglucuronide => D-Urobilinogen. Bilirubin beta-diglucuronide + 2 H2O + 3 Reduced acceptor <=> D-Urobilinogen + 2 D-Glucuronate + 3 Acceptor (R04979, EC 3.2.1.31). Catalysed by beta-glucuronidase: H8F01_19710.
* Heme => Heme O. Heme + H2O + trans,trans-Farnesyl diphosphate <=> Heme O + Diphosphate (R07411, EC 2.5.1.141). Catalysed by heme o synthase: H8F01_11870.
* Heme O => Heme A. Heme O + H2O + 2 Acceptor <=> Heme A + 2 Reduced acceptor (R07412, EC 1.17.99.9). Catalysed by heme a synthase: H8F01_11865.
* Cob(I)alamin => Cobamide coenzyme. ATP + Cob(I)alamin <=> Triphosphate + Cobamide coenzyme (R01492, EC 2.5.1.17). Catalysed by cob(I)alamin adenosyltransferase: H8F01_13220; cob(I)alamin adenosyltransferase: cobO.
* Cobinamide => Adenosyl cobinamide. ATP + Cobinamide <=> Triphosphate + Adenosyl cobinamide (R07268, EC 2.5.1.17). Catalysed by cob(I)alamin adenosyltransferase: H8F01_13220; cob(I)alamin adenosyltransferase: cobO.

## Modules complete in this genome
* Heme biosynthesis, plants and bacteria, glutamate => heme (M00121)
* Cobalamin biosynthesis, cobyrinate a,c-diamide => cobalamin (M00122)
* Siroheme biosynthesis, glutamyl-tRNA => siroheme (M00846)
